Pyruvate fermentation to lactate in Ciceribacter ferrooxidans

Class: Fermentation. Proteins placed by automatic annotation (unreviewed entries).

Sub-pathway: (S)-lactate from pyruvate
Step 1 of 1: L-lactate dehydrogenase (EC 1.1.1.27). Genes: ldh (EUU22_20685, A0A4Q2SI55)
  (S)-lactate + NAD(+) = pyruvate + NADH + H(+) [RHEA:23444]
